A KEGG organism pathway
Organism: Sinomonas puerhi (Prokaryotes > Bacteria > Actinomycetota > Sinomonas)
The steps and any description are KEGG's general ones. This genome's genes are matched to them by orthology.

[Reaction sequence 1]
(1) D-Glucuronate <=> D-Fructuronate (R01482, EC 5.3.1.12). Catalysed by glucuronate isomerase: uxaC (AB5L97_01960).
(2) D-Fructuronate <=> D-Mannonate. D-Mannonate + NAD+ <=> D-Fructuronate + NADH + H+ (R02454, EC 1.1.1.57). Catalysed by fructuronate reductase: AB5L97_01965.
(3) D-Mannonate <=> 2-Dehydro-3-deoxy-D-gluconate. D-Mannonate <=> 2-Dehydro-3-deoxy-D-gluconate + H2O (R05606, EC 4.2.1.8). Catalysed by mannonate dehydratase: manD (AB5L97_01970).
(4) 2-Dehydro-3-deoxy-D-gluconate <=> 2-Dehydro-3-deoxy-6-phospho-D-gluconate. ATP + 2-Dehydro-3-deoxy-D-gluconate <=> ADP + 2-Dehydro-3-deoxy-6-phospho-D-gluconate (R01541, EC 2.7.1.45). Catalysed by 2-dehydro-3-deoxygluconokinase: AB5L97_01885, AB5L97_03115.
(5) 2-Dehydro-3-deoxy-6-phospho-D-gluconate <=> Pyruvate + D-Glyceraldehyde 3-phosphate. 2-Dehydro-3-deoxy-6-phospho-D-gluconate <=> D-Glyceraldehyde 3-phosphate + Pyruvate (R05605, EC 4.1.2.14). Catalysed by 2-dehydro-3-deoxyphosphogluconate aldolase / (4S)-4-hydroxy-2-oxoglutarate aldolase: AB5L97_01880, AB5L97_03125.

[Further reactions]
  UDP-glucose <=> UDP-glucuronate. UDP-glucose + H2O + 2 NAD+ <=> UDP-glucuronate + 2 NADH + 2 H+ (R00286, EC 1.1.1.22). Catalysed by UDPglucose 6-dehydrogenase: AB5L97_05820.
  beta-D-Glucuronoside => D-Glucuronate. H2O + beta-D-Glucuronoside <=> D-Glucuronate + Alcohol (R01478, EC 3.2.1.31). Catalysed by beta-glucuronidase: uidA (AB5L97_01980).
  Xylitol <=> D-Xylulose. Xylitol + NAD+ <=> D-Xylulose + NADH + H+ (R01896, EC 1.1.1.14). Catalysed by L-iditol 2-dehydrogenase: AB5L97_18855.
  D-Xylulose <=> D-Xylulose 5-phosphate. ATP + D-Xylulose <=> ADP + D-Xylulose 5-phosphate (R01639, EC 2.7.1.17). Catalysed by xylulokinase: AB5L97_02300.
  D-Glucose 1-phosphate => UDP-glucose. UTP + D-Glucose 1-phosphate <=> Diphosphate + UDP-glucose (R00289, EC 2.7.7.9). Catalysed by UTP--glucose-1-phosphate uridylyltransferase: galU (AB5L97_12125), galU (AB5L97_13130).
  D-Galacturonate <=> D-Tagaturonate (R01983, EC 5.3.1.12). Catalysed by glucuronate isomerase: uxaC.
  L-Xylulose <=> L-Xylulose 1-phosphate. ATP + L-Xylulose <=> ADP + L-Xylulose 1-phosphate (R01902, EC 2.7.1.5). Catalysed by rhamnulokinase: AB5L97_15210.
  L-Xylulose <=> L-Lyxose (R01906, EC 5.3.1.-). Catalysed by L-rhamnose isomerase / sugar isomerase: rhaI (AB5L97_15220).
  D-Xylose => D-Xylonolactone. D-Xylose + NAD+ <=> D-Xylonolactone + NADH + H+ (R01429, EC 1.1.1.121, 1.1.1.175). Catalysed by D-xylose 1-dehydrogenase (NADP+, D-xylono-1,5-lactone-forming): AB5L97_00340.
  2,5-Dioxopentanoate => 2-Oxoglutarate. 2,5-Dioxopentanoate + NADP+ + H2O <=> 2-Oxoglutarate + NADPH + H+ (R00264, EC 1.2.1.26). Catalysed by 2,5-dioxopentanoate dehydrogenase: AB5L97_13290.
  2,5-Dioxopentanoate => 2-Oxoglutarate. 2,5-Dioxopentanoate + NAD+ + H2O <=> 2-Oxoglutarate + NADH + H+ (R11768, EC 1.2.1.-). Catalysed by alpha-ketoglutaric semialdehyde dehydrogenase: AB5L97_17170.
  D-Xylose => D-Xylonolactone. D-Xylose + NADP+ <=> D-Xylonolactone + NADPH + H+ (R01430, EC 1.1.1.179). Catalysed by D-xylose 1-dehydrogenase (NADP+, D-xylono-1,5-lactone-forming): AB5L97_00340.
  D-Xylose <=> D-Xylulose (R01432, EC 5.3.1.5). Catalysed by xylose isomerase: xylA (AB5L97_02295).
  Xylitol => D-Xylose. Xylitol + Oxygen <=> D-Xylose + Hydrogen peroxide (R07152, EC 1.1.3.41). Catalysed by alditol oxidase: AB5L97_02305.
  D-Ribulose 5-phosphate <=> D-Xylulose 5-phosphate (R01529, EC 5.1.3.1). Catalysed by ribulose-phosphate 3-epimerase: rpe (AB5L97_08825).

Name of this pathway: Pentose and glucuronate interconversions - Sinomonas puerhi
KEGG pathway spue00040
Class: Metabolism > Carbohydrate metabolism

[Modules complete in this genome]
  Glucuronate degradation, glucuronate => pyruvate + glyceraldehyde-3P (M00061)
